EMBL GEMs Agrobacterium vitis S4: Transport, extracellular
Organism: Agrobacterium vitis S4
24 reactions and 20 genes.
The model file names no subsystems; reactions are grouped by the subsystem or pathway that their identifiers have in BiGG, VMH, KEGG or MetaCyc, so a group may be only a fragment of its pathway.

- Acetaldehyde [extracellular space] ⇌ Acetaldehyde [cytosol]. Acetaldehyde reversible transport, spontaneous (no gene).
- 2-Oxoglutarate [extracellular space] + H+ [extracellular space] ⇌ 2-Oxoglutarate [cytosol] + H+ [cytosol]. 2 oxoglutarate reversible transport via symport, encoded by WP_085946640.1.
- L-Aspartate [extracellular space] + 2 H+ [extracellular space] → L-Aspartate [cytosol] + 2 H+ [cytosol]. Aspartate transport via proton symport (2 H), encoded by WP_012654444.1.
- Benzoate [extracellular space] ⇌ Benzoate [cytosol]. Benzoate transport (diffusion), spontaneous (no gene).
- Citrate [extracellular space] + H+ [extracellular space] → Citrate [cytosol] + H+ [cytosol]. Citrate reversible transport via symport, encoded by WP_015914988.1.
- CO2 [extracellular space] ⇌ CO2 [cytosol]. CO2 transporter via diffusion, spontaneous (no gene).
- H+ [extracellular space] + D-Lactate [extracellular space] ⇌ H+ [cytosol] + D-Lactate [cytosol]. D lactate transport via proton symport, no gene assigned.
- ATP [cytosol] + H2O [cytosol] + Deoxyribose [extracellular space] → ADP [cytosol] + H+ [cytosol] + Phosphate [cytosol] + Deoxyribose [cytosol]. Deoxyribose transport via ABC system, no gene assigned.
- Fumarate [extracellular space] + 2 H+ [extracellular space] → Fumarate [cytosol] + 2 H+ [cytosol]. Fumarate transport via proton symport (2 H), encoded by WP_012654444.1.
- D-Glucose [extracellular space] + H+ [extracellular space] → D-Glucose [cytosol] + H+ [cytosol]. D-glucose transport in via proton symport, encoded by WP_012653764.1.
- H2O [extracellular space] ⇌ H2O [cytosol]. H2O transport via diffusion, spontaneous (no gene).
- Hydrogen sulfide [extracellular space] ⇌ Hydrogen sulfide [cytosol]. H2St, spontaneous (no gene).
- H+ [extracellular space] + Potassium [extracellular space] → H+ [cytosol] + Potassium [cytosol]. Potassium reversible transport  via proton symport, encoded by WP_015918197.1.
- 2 H+ [extracellular space] + L-Malate [extracellular space] → 2 H+ [cytosol] + L-Malate [cytosol]. Malate transport via proton symport (2 H), encoded by WP_012654444.1.
- H+ [extracellular space] + Melibiose [extracellular space] → H+ [cytosol] + Melibiose [cytosol]. Melibiose transport in via symport, encoded by WP_015915642.1.
- Sodium [cytosol] + H+ [extracellular space] → H+ [cytosol] + Sodium [extracellular space]. Sodium proton antiporter  HNA is 11, encoded by WP_012653664.1 or WP_015915335.1 or WP_015915336.1 or WP_015915337.1 or WP_015915338.1 or WP_015915339.1 or WP_015915340.1 or WP_015916677.1.
- Ammonium [extracellular space] ⇌ Ammonium [cytosol]. Ammonia reversible transport, encoded by WP_015917479.1 (can also be spontaneous).
- O2 [extracellular space] ⇌ O2 [cytosol]. O2 transport  diffusion, spontaneous (no gene).
- H+ [extracellular space] + Phosphate [extracellular space] ⇌ H+ [cytosol] + Phosphate [cytosol]. Phosphate reversible transport via symport, encoded by WP_012653713.1 or WP_012654090.1.
- H+ [extracellular space] + L-Proline [extracellular space] ⇌ H+ [cytosol] + L-Proline [cytosol]. L proline reversible transport via proton symport, encoded by WP_012654119.1 or WP_085946640.1.
- Pyridoxine [extracellular space] ⇌ Pyridoxine [cytosol]. Pyridoxine transport via diffusion, no gene assigned.
- 2 Sodium [extracellular space] + Sulfate [extracellular space] → 2 Sodium [cytosol] + Sulfate [cytosol]. SO4t4 2, encoded by WP_015917191.1.
- Spermidine [cytosol] + H+ [extracellular space] → H+ [cytosol] + Spermidine [extracellular space]. Spermidine transport out via proton antiport, encoded by WP_015915000.1.
- 2 H+ [extracellular space] + Succinate [extracellular space] → 2 H+ [cytosol] + Succinate [cytosol]. Succinate transport via proton symport (2 H), encoded by WP_012654444.1.